Bordetella holmesii I265
========================

Carbohydrate-active enzymes of this genome, by CAZy family (locus or protein name [GenBank protein]).
Taxonomy ID: 35814
Lineage: cellular organisms; Bacteria; Pseudomonadati; Pseudomonadota; Betaproteobacteria; Burkholderiales; Alcaligenaceae; Bordetella
Glycoside Hydrolases (GH) in 12 proteins; GlycosylTransferases (GT) in 32 proteins; Carbohydrate Esterases (CE) in 1 proteins; Carbohydrate-Binding Modules (CBM) in 3 proteins

GH3 (1): FYA98_07330 (NagZ) [QGD11585.1]
GH23 (2): FYA98_07620 [QGD11630.1]; FYA98_17685 [QGD13649.1]
GH23+CBM50+CBM50 (1): FYA98_03175 [QGD10945.1]
GH31 (1): FYA98_15045 [QGD12774.1]
GH102 (1): FYA98_01630 [QGD10682.1]
GH103 (2): FYA98_04940 [QGD11209.1]; FYA98_05120 (MltB) [QGD11241.1]
GH105 (1): FYA98_01310 [QGD10630.1]
GHnc (3): FYA98_15695 [QGD12869.1]; FYA98_09565 (MltG) [QGD11926.1]; FYA98_02020 [QGD10750.1]
GT2 (4): FYA98_10355 (fragment) [QGD13506.1]; FYA98_05445 [QGD11293.1]; FYA98_13605 [QGD12550.1]; FYA98_03265 [QGD10957.1]
GT4 (12): FYA98_05460 [QGD11296.1]; FYA98_01130 [QGD10605.1]; FYA98_05435 [QGD11291.1]; FYA98_14220 [QGD12652.1]; FYA98_12765 [QGD12423.1]; FYA98_10330 [QGD12051.1]; FYA98_14215 [QGD12651.1]; FYA98_00475 (fragment) [QGD10494.1]; FYA98_14235 [QGD12654.1]; FYA98_18105 [QGD13273.1]; FYA98_05450 [QGD11294.1]; FYA98_17760 [QGD13210.1]
GT9 (2): FYA98_05475 [QGD11299.1]; FYA98_17940 (WaaC) [QGD13244.1]
GT19 (1): FYA98_09675 (LpxB) [QGD11944.1]
GT28 (1): FYA98_03605 (MurG) [QGD11005.1]
GT30 (1): FYA98_17935 [QGD13243.1]
GT51 (4): FYA98_06515 [QGD11454.1]; FYA98_02705 (MtgA) [QGD10869.1]; FYA98_06205 (PbpC) [QGD11407.1]; FYA98_00400 [QGD10481.1]
GT104 (1): FYA98_15715 (EarP) [QGD12873.1]
GT107+GT107 (1): FYA98_14990 (fragment) [QGD13602.1]
GT119 (2): FYA98_01955 (RodA) [QGD10739.1]; FYA98_03600 (FtsW) [QGD11004.1]
GT121 (3): FYA98_13015 [QGD12464.1]; FYA98_17965 [QGD13249.1]; FYA98_11540 (fragment) [QGD12245.1]
CE11 (1): FYA98_03635 [QGD11011.1]
CBM50 (2): FYA98_10695 [QGD13515.1]; FYA98_06825 [QGD11499.1]